S-adenosyl-L-methionine biosynthesis in Gordonia otitidis NBRC 100426

Class: Amino-acid biosynthesis. Proteins placed by automatic annotation (unreviewed entries).

Other members. Genes: metK (GOOTI_140_00010, H5TNQ2)
